(R)-pantothenate biosynthesis in Halomonas alimentaria

Class: Cofactor biosynthesis. Proteins placed by automatic annotation (unreviewed entries).

Sub-pathway: (R)-pantoate from 3-methyl-2-oxobutanoate
Step 1 of 2: 3-methyl-2-oxobutanoate hydroxymethyltransferase (EC 2.1.2.11). Genes: panB (GRB96_01590, A0A7X4W2D5)
  (6R)-5,10-methylene-5,6,7,8-tetrahydrofolate + 3-methyl-2-oxobutanoate + H2O = 2-dehydropantoate + (6S)-5,6,7,8-tetrahydrofolate [RHEA:11824]
Step 2 of 2: 2-dehydropantoate 2-reductase (EC 1.1.1.169). Genes: GRB96_03125 (A0A7X4W2X9), GRB96_13340 (A0A7X4W8A6)
  (R)-pantoate + NADP(+) = 2-dehydropantoate + NADPH + H(+) [RHEA:16233]

Sub-pathway: beta-alanine from L-aspartate
Step 1 of 1: aspartate 1-decarboxylase (EC 4.1.1.11). Genes: panD (GRB96_01580, A0A7X4W4S5)
  L-aspartate + H(+) = beta-alanine + CO2 [RHEA:19497]

Sub-pathway: (R)-pantothenate from (R)-pantoate and beta-alanine
Step 1 of 1: pantoate--beta-alanine ligase (AMP-forming) (EC 6.3.2.1). Genes: panC (GRB96_01585, A0A7X4W2C6)
  (R)-pantoate + beta-alanine + ATP = (R)-pantothenate + AMP + diphosphate + H(+) [RHEA:10912]
